A KEGG organism pathway
Organism: Pseudomonas triclosanedens (Prokaryotes > Bacteria > other Gammaproteobacteria > Pseudomonas)
Projected from a reference pathway through KEGG orthologs, so not all of it need apply to this organism.
Only part of this genome's gene assignments is listed here.

## Genes
mraY (OU419_05745): phospho-N-acetylmuramoyl-pentapeptide-transferase [K01000; EC 2.7.8.13]
alr (OU419_25540): alanine racemase [K01775; EC 5.1.1.1]
alr (OU419_27660): alanine racemase [K01775; EC 5.1.1.1]
OU419_05770: D-alanine--D-alanine ligase [K01921; EC 6.3.2.4]
OU419_05740: UDP-N-acetylmuramoyl-tripeptide--D-alanyl-D-alanine ligase [K01929; EC 6.3.2.10]
murG (OU419_05760): undecaprenyldiphospho-muramoylpentapeptide beta-N-acetylglucosaminyltransferase [K02563; EC 2.4.1.227]
OU419_21960: M15 family metallopeptidase [K08641; EC 3.4.13.22]
OU419_24715: M15 family metallopeptidase [K08641; EC 3.4.13.22]

The pathway described above: Vancomycin resistance - Pseudomonas triclosanedens
KEGG pathway ptrl01502
Class: Human Diseases > Drug resistance: antimicrobial

Vancomycin (VCM) is a glycopeptide antibiotic agent that inhibits the synthesis of peptidolgycan in the production of bacterial cell walls. It is active in most Gram-positive bacteria and acts by binding to the D-Ala-D-Ala C-terminus of pentapeptide, thus blocking the addition of subunits to the peptidoglycan backbone. The resistance to VCM was first described among enterococci in the late 1980s in Europe. Subsequently, vancomycin-resistant enteococci (VRE) have been observed in many countries. The genes encoding resistance are carried on plasmids that can tranfer themselves from cell to cell and on tranponsons that can jump from plamids to the chromosome. Up to now, at least six resistance operon types are characterized, namely VanA, VanB, VanC, VanD, VanE and VanG. The VanA and VanB operons are detected on plasmids or in the chromosome, whereas the rest are found in the chromosome. In addition, Streptomyces, which is non-pathogenic, non-glycopeptide-producing actinomycete, also shows high-level resistance to VCM. In Streptomyces, novel genes (vanK and vanJ) are characterized with no counterparts found in the resistance clusters of pathogenic bacteria. The expression of vancomycin resistance pathway is induced by the VanS-VanR two component system, and D-Ala-D-Lac or D-Ala-D-Ser dipsipeptides are formed in place of D-Ala-D-Ala dipeptide. Thus, VCM cannot bind to pentadepsipeptide[D-Lac] or pentadepsipeptide[D-Ser]. The D-Ala-D-Lac variation shows high levels of resistance to VCM, especially in VanA type, wheras the D-Ala-D-Ser variation shows low levels of resistance. The modified pepidoglycan can interact with cross-linking enzymes (PBPs), thus cell wall is successfully formed.
